One subsystem of AGORA2 Acinetobacter calcoaceticus RUH2202, a genome-scale metabolic model of Acinetobacter calcoaceticus RUH2202, version 2.01: 14 reactions and 32 genes.

1. Acetyl-CoA:acetoacetyl-CoA transferase, reversible, EC 2.8.3.8
   Acetoacetyl-CoA + Acetate <-> Acetoacetate + Acetyl-CoA  (cytosol)
   Genes: HMPREF0012_RS05075 and unknown gene

2. (R)-3-Hydroxybutanoate:NAD+ oxidoreductase, EC 1.1.1.30
   (R)-3-hydroxybutyrate + NAD+ <-> Acetoacetate + H+ + NADH  (cytosol)
   Genes: WP_003651694.1 or HMPREF0012_RS05120

3. acetoin dehydrogenase complex, EC 2.3.1.190
   (R)-Acetoin + CoA + NAD+ <-> Acetaldehyde + Acetyl-CoA + H+ + NADH  (cytosol)
   Genes: HMPREF0012_RS04955 and HMPREF0012_RS04965 and HMPREF0012_RS04970 and HMPREF0012_RS04960

4. Acetyl-CoA:butyrate-CoA transferase, reversible, EC 2.8.3.8
   Acetate + Butanoyl-CoA <-> Acetyl-CoA + Butyrate  (cytosol)
   Genes: HMPREF0012_RS05075 and unknown gene

5. acyl-CoA dehydrogenase (hexanoyl-CoA), EC 1.3.8.1
   H+ + trans-Hex-2-enoyl-CoA + NADH <-> Hexanoyl-CoA (n-C6:0CoA) + NAD+  (cytosol)
   Genes: HMPREF0012_RS06135 or HMPREF0012_RS16755

6. R R butanediol dehydrogenase, EC 1.1.1.4
   R R 2 3 Butanediol + NAD+ <-> (R)-Acetoin + H+ + NADH  (cytosol)
   Genes: HMPREF0012_RS04980

7. glutaryl-CoA dehydrogenase, EC 1.3.8.6
   FAD + glutaryl-CoA(5-) + H+ -> crotonoyl-CoA(4-) + CO2 + FADH2  (cytosol)
   Genes: HMPREF0012_RS17435

8. acyl-CoA dehydrogenase (butanoyl-CoA), EC 1.3.8.1
   crotonoyl-CoA(4-) + H+ + NADH <-> Butanoyl-CoA + NAD+  (cytosol)
   Genes: (HMPREF0012_RS16755 or HMPREF0012_RS06135) or (HMPREF0012_RS08545 or HMPREF0012_RS04715 or WP_003652449.1 or HMPREF0012_RS16795 or HMPREF0012_RS01960 or HMPREF0012_RS07555 or HMPREF0012_RS03285 or HMPREF0012_RS03340 or HMPREF0012_RS01680 or HMPREF0012_RS10895 or HMPREF0012_RS18045)

9. acyl-CoA dehydrogenase (butanoyl-CoA)
   Butanoyl-CoA + FAD -> crotonoyl-CoA(4-) + FADH2  (cytosol)
   Genes: WP_003651160.1 or HMPREF0012_RS03420

10. Hydroxymethylglutaryl-CoA lyase, EC 4.1.3.4
   Hydroxymethylglutaryl-CoA -> Acetoacetate + Acetyl-CoA  (cytosol)
   Genes: HMPREF0012_RS03400 or WP_003651152.1

11. acetoacetyl-CoA reductase reversible
   Acetoacetyl-CoA + H+ + NADPH -> (S)-3-hydroxybutanoyl-CoA(4-) + NADP+  (cytosol)
   Genes: HMPREF0012_RS03325 or HMPREF0012_RS03325

12. (S)-3-Hydroxybutanoyl-coa[c] 3-epimerase, EC 5.1.2.3
   (S)-3-hydroxybutanoyl-CoA(4-) <-> (R)-3-hydroxybutanoyl-CoA(4-)  (cytosol)
   Genes: (HMPREF0012_RS13640 or HMPREF0012_RS15625) or (HMPREF0012_RS13640 or HMPREF0012_RS15625)

13. (S,S)-Butane-2,3-diol:NAD+ oxidoreductase, EC 1.1.1.76
   (S,S)-2,3-Butanediol + NAD+ <-> (S)-Acetoin + H+ + NADH  (cytosol)
   Genes: HMPREF0012_RS04980 or HMPREF0012_RS04975

14. succinate-semialdehyde dehydrogenase (NAD), reversible, EC 1.2.1.16, 1.2.1.24
   H2O + NAD+ + Succinic semialdehyde <-> 2 H+ + NADH + Succinate  (cytosol)
   Genes: WP_035358633.1 or WP_003651872.1

Genes: HMPREF0012_RS13640, HMPREF0012_RS15625, HMPREF0012_RS05075, HMPREF0012_RS16755, HMPREF0012_RS06135, HMPREF0012_RS08545, HMPREF0012_RS04715, WP_003652449.1, HMPREF0012_RS16795, HMPREF0012_RS01960, HMPREF0012_RS07555, HMPREF0012_RS03285, HMPREF0012_RS03340, HMPREF0012_RS01680, HMPREF0012_RS10895, HMPREF0012_RS18045, WP_003651160.1, HMPREF0012_RS03420, HMPREF0012_RS04955, HMPREF0012_RS04965, HMPREF0012_RS04970, HMPREF0012_RS04960, WP_003651694.1, HMPREF0012_RS05120, HMPREF0012_RS04980, HMPREF0012_RS17435, HMPREF0012_RS03400, WP_003651152.1, HMPREF0012_RS03325, HMPREF0012_RS04975, WP_035358633.1, WP_003651872.1

Subsystem: Butanoate metabolism